Organism: Guillardia theta CCMP2712. Proteins placed by automatic annotation (unreviewed entries).

Sub-pathway: (S)-allantoin from urate
Step 1 of 3: factor independent urate hydroxylase (EC 1.7.3.3). Genes: GUITHDRAFT_161824 (L1JQ23)
  urate + O2 + H2O = 5-hydroxyisourate + H2O2 [RHEA:21368]

Pathway: urate degradation (purine metabolism) in Guillardia theta CCMP2712.
